Organism: Fragaria vesca
Source: MapMan bin assignment (PLAZA 5.0)

Genes assigned to this bin (3):
- FvH4_2g21050
- FvH4_2g21060
- FvH4_2g21020

MapMan bin: External stimuli response > toxic compounds > arsenic > glutathione-mediated detoxification > phytochelatin synthase (PCS)
Identifier: 26.7.2.3.1
Parent bin: External stimuli response > toxic compounds > arsenic > glutathione-mediated detoxification
